Two-component system - Methanoregula boonei
KEGG pathway mbn02020
Organism: Methanoregula boonei (Prokaryotes > Archaea > Methanobacteriota > Methanoregula)
The steps and any description are KEGG's general ones. This genome's genes are matched to them by orthology.
Class: Environmental Information Processing > Signal transduction

Two-component signal transduction systems enable bacteria to sense, respond, and adapt to changes in their environment or in their intracellular state. Each two-component system consists of a sensor protein-histidine kinase (HK) and a response regulator (RR). In the prototypical two-component pathway, the sensor HK phosphorylates its own conserved His residue in response to a signal(s) in the environment. Subsequently, the phosphoryl group of HK is transferred onto a specific Asp residue on the RR. The activated RR can then effect changes in cellular physiology, often by regulating gene expression. Two-component pathways thus often enable cells to sense and respond to stimuli by inducing changes in transcription.

Interactions and regulation (reference wiring, genes placed by orthology):
- Potassium cation activates Mboo_0896 [kdpD].
- The complex of Mboo_1336 [cheA] + Mboo_1248 [mcp]/Mboo_1578 [mcp]/Mboo_1580 [mcp] + Mboo_1098 [cheW]/Mboo_1579 [cheW]/Mboo_1247 [cheW] activates Mboo_1338 [cheY] and Mboo_1337 [cheB]/Mboo_0327 [cheBR] by phosphorylation.
- Mboo_1337 [cheB]/Mboo_0327 [cheBR] inhibits Mboo_1248 [mcp]/Mboo_1578 [mcp]/Mboo_1580 [mcp] by demethylation.
- Mboo_1581 [cheR]/Mboo_1252 [cheR]/Mboo_0327 [cheBR] activates Mboo_1248 [mcp]/Mboo_1578 [mcp]/Mboo_1580 [mcp] by methylation.

Genes:
- Mboo_1917: phosphate binding protein [K02040]
- Mboo_2416: ABC-type phosphate transport system periplasmic component-like protein [K02040]
- Mboo_0896: Osmosensitive K+ channel His kinase sensor [K07646; EC 2.7.13.3]
- Mboo_0894: potassium-transporting ATPase, A subunit [K01546]
- Mboo_0443: potassium-transporting ATPase, A subunit [K01546]
- Mboo_0444: K+-transporting ATPase, B subunit [K01547; EC 7.2.2.6]
- Mboo_0895: K+-transporting ATPase, B subunit [K01547; EC 7.2.2.6]
- Mboo_1415: triphosphoribosyl-dephospho-CoA protein [K05966; EC 2.4.2.52]
- Mboo_0435: nitrogen regulatory protein P-II [K04751]
- Mboo_1685: nitrogen regulatory protein P-II [K04751]
- Mboo_0297: nitrogen regulatory protein P-II [K04751]
- Mboo_1695: nitrogen regulatory protein P-II [K04751]
- Mboo_1689: glutamine synthetase, type I [K01915; EC 6.3.1.2]
- Mboo_1947: glutamine synthetase, type I [K01915; EC 6.3.1.2]
- Mboo_0156: Thiolase [K00626; EC 2.3.1.9]
- Mboo_1581: Protein-glutamate O-methyltransferase [K00575; EC 2.1.1.80]
- Mboo_1252: MCP methyltransferase, CheR-type [K00575; EC 2.1.1.80]
- Mboo_0327: putative PAS/PAC sensor protein [K13924; EC 2.1.1.80, 3.1.1.61]
- Mboo_1248: methyl-accepting chemotaxis sensory transducer [K03406]
- Mboo_1578: methyl-accepting chemotaxis sensory transducer [K03406]
- Mboo_1580: methyl-accepting chemotaxis sensory transducer [K03406]
- Mboo_1098: putative CheW protein [K03408]
- Mboo_1579: putative CheW protein [K03408]
- Mboo_1247: putative CheW protein [K03408]
- Mboo_1336: CheA signal transduction histidine kinase [K03407; EC 2.7.13.3]
- Mboo_1338: response regulator receiver protein [K03413]
- Mboo_1337: response regulator receiver modulated CheB methylesterase [K03412; EC 3.1.1.61, 3.5.1.44]
- Mboo_1832: UDP-glucose/GDP-mannose dehydrogenase [K02472; EC 1.1.1.336]
